Organism: Actinidia chinensis
Source: MapMan bin assignment (PLAZA 5.0)

Genes assigned to this bin (4):
Actinidia31884, Actinidia38512, Actinidia02488, Actinidia20811

MapMan bin: Lipid metabolism > glycerolipid biosynthesis > phosphatidylethanolamine > CDP-ethanolamine pathway > CTP:phosphorylethanolamine cytidylyltransferase
Identifier: 5.2.4.1.3
Parent bin: Lipid metabolism > glycerolipid biosynthesis > phosphatidylethanolamine > CDP-ethanolamine pathway
